A KEGG organism pathway
Organism: Allosphingosinicella flava (Prokaryotes > Bacteria > Alphaproteobacteria > Allosphingosinicella)
The steps and any description are KEGG's general ones. This genome's genes are matched to them by orthology.

## Reactions
* UDP-glucose <=> UDP-glucuronate. UDP-glucose + H2O + 2 NAD+ <=> UDP-glucuronate + 2 NADH + 2 H+ (R00286, EC 1.1.1.22). Catalysed by UDPglucose 6-dehydrogenase: IC614_05720.
* D-Glucose 1-phosphate => UDP-glucose. UTP + D-Glucose 1-phosphate <=> Diphosphate + UDP-glucose (R00289, EC 2.7.7.9). Catalysed by UTP--glucose-1-phosphate uridylyltransferase: IC614_09910.
* D-Xylonolactone <=> D-Xylonate. D-Xylonolactone + H2O <=> D-Xylonate (R02427, EC 3.1.1.110). Catalysed by xylono-1,5-lactonase: IC614_08285.
* D-Ribulose 5-phosphate <=> D-Xylulose 5-phosphate (R01529, EC 5.1.3.1). Catalysed by ribulose-phosphate 3-epimerase: IC614_09165.

This pathway is Pentose and glucuronate interconversions - Allosphingosinicella flava.
KEGG pathway sflv00040
Class: Metabolism > Carbohydrate metabolism
